A KEGG organism pathway
Organism: Alteromonas pelagimontana (Prokaryotes > Bacteria > other Gammaproteobacteria > Alteromonas)
Genes are placed on KEGG's reference pathway by orthology. The organism may not use every step.

Reaction sequence 1 (genes listed for only part of it)
1) Acetyl-CoA => Pyruvate. Reaction R01196 or R10866. No gene is listed for this step.
2) Pyruvate => Phosphoenolpyruvate. ATP + Pyruvate + H2O <=> AMP + Phosphoenolpyruvate + Orthophosphate (R00199, EC 2.7.9.2). Catalysed by pyruvate, water dikinase: ppsA (CA267_017410).
3) Phosphoenolpyruvate => Oxaloacetate. Orthophosphate + Oxaloacetate <=> H2O + Phosphoenolpyruvate + CO2 (R00345, EC 4.1.1.31). Catalysed by phosphoenolpyruvate carboxylase: ppc (CA267_012725).
4) Oxaloacetate => (S)-Malate. (S)-Malate + NAD+ <=> Oxaloacetate + NADH + H+ (R00342, EC 1.1.1.37). Catalysed by malate dehydrogenase: mdh (CA267_012720).
5) (S)-Malate <=> Fumarate. (S)-Malate <=> Fumarate + H2O (R01082, EC 4.2.1.2). Catalysed by fumarate hydratase, class I: CA267_018405; fumarate hydratase, class II: CA267_016975.
6) Fumarate <=> Succinate. Quinone + Succinate <=> Hydroquinone + Fumarate (R02164, EC 1.3.5.1). Catalysed by succinate dehydrogenase flavoprotein subunit: sdhA (CA267_018055); succinate dehydrogenase iron-sulfur subunit: CA267_018060; succinate dehydrogenase cytochrome b subunit: sdhC (CA267_018045); succinate dehydrogenase membrane anchor subunit: sdhD (CA267_018050).
7) Succinate => Succinyl-CoA. ATP + Succinate + CoA <=> ADP + Orthophosphate + Succinyl-CoA (R00405, EC 6.2.1.5). Catalysed by succinyl-CoA synthetase alpha subunit: sucD (CA267_018080); succinyl-CoA synthetase beta subunit: sucC (CA267_018075).
8) Succinyl-CoA => 2-Oxoglutarate. Reaction R01197. No gene is listed for this step.
9) 2-Oxoglutarate => Isocitrate. Isocitrate + NADP+ <=> 2-Oxoglutarate + CO2 + NADPH + H+ (R00267, EC 1.1.1.42). Catalysed by isocitrate dehydrogenase: CA267_017500.
10) Isocitrate => cis-Aconitate. Isocitrate <=> cis-Aconitate + H2O (R01900, EC 4.2.1.3). Catalysed by aconitate hydratase: acnA (CA267_011430); aconitate hydratase 2 / 2-methylisocitrate dehydratase: acnB (CA267_005570).
11) cis-Aconitate => Citrate. Citrate <=> cis-Aconitate + H2O (R01325, EC 4.2.1.3). Catalysed by aconitate hydratase: acnA; aconitate hydratase 2 / 2-methylisocitrate dehydratase: acnB.
12) Citrate => (3S)-Citryl-CoA. Reaction R01322. No gene is listed for this step.
13) (3S)-Citryl-CoA => Oxaloacetate + Acetyl-CoA. Reaction R00354. No gene is listed for this step.

Further reactions
Acetyl-CoA => Malonyl-CoA. ATP + Acetyl-CoA + HCO3- <=> ADP + Orthophosphate + Malonyl-CoA (R00742, EC 6.4.1.2). Catalysed by acetyl-CoA carboxylase, biotin carboxylase subunit: accC (CA267_008300); acetyl-CoA carboxylase carboxyl transferase subunit alpha: accA (CA267_013970); acetyl-CoA carboxylase carboxyl transferase subunit beta: CA267_016475; acetyl-CoA carboxylase biotin carboxyl carrier protein: CA267_008295.
Acetoacetyl-CoA => Acetyl-CoA. 2 Acetyl-CoA <=> CoA + Acetoacetyl-CoA (R00238, EC 2.3.1.9). Catalysed by acetyl-CoA C-acetyltransferase: CA267_001080.
10-Formyltetrahydrofolate => 5,10-Methenyltetrahydrofolate. 5,10-Methenyltetrahydrofolate + H2O <=> 10-Formyltetrahydrofolate + H+ (R01655, EC 3.5.4.9). Catalysed by methylenetetrahydrofolate dehydrogenase (NADP+) / methenyltetrahydrofolate cyclohydrolase: folD (CA267_015505).
5,10-Methenyltetrahydrofolate => 5,10-Methylenetetrahydrofolate. 5,10-Methylenetetrahydrofolate + NADP+ <=> 5,10-Methenyltetrahydrofolate + NADPH (R01220, EC 1.5.1.5). Catalysed by methylenetetrahydrofolate dehydrogenase (NADP+) / methenyltetrahydrofolate cyclohydrolase: folD.
5,10-Methylenetetrahydrofolate => 5-Methyltetrahydrofolate. 5-Methyltetrahydrofolate + NAD+ <=> 5,10-Methylenetetrahydrofolate + NADH + H+ (R07168, EC 1.5.1.54). Catalysed by methylenetetrahydrofolate reductase (NADH): metF (CA267_012045).
Acetyl phosphate <=> Acetate. ATP + Acetate <=> ADP + Acetyl phosphate (R00315, EC 2.7.2.1). Catalysed by acetate kinase: CA267_013290.
Acetate => Acetyl-CoA. ATP + Acetate + CoA <=> AMP + Diphosphate + Acetyl-CoA (R00235, EC 6.2.1.1). Catalysed by acetyl-CoA synthetase: acs (CA267_012585).

This pathway is Carbon fixation pathways in prokaryotes - Alteromonas pelagimontana.
KEGG pathway apel00720
Class: Metabolism > Energy metabolism
